Organism: Pseudoduganella namucuonensis. Proteins placed by automatic annotation (unreviewed entries).

Sub-pathway: (S)-malate from isocitrate
Step 2 of 2: malate synthase (EC 2.3.3.9). Genes: SAMN05216552_100624 (A0A1I7HLB9)
  glyoxylate + acetyl-CoA + H2O = (S)-malate + CoA + H(+) [RHEA:18181]

Pathway: glyoxylate cycle (carbohydrate metabolism) in Pseudoduganella namucuonensis.
